Organism: Mus musculus (translated from human by orthology)
Evidence: text mining, prediction, high-throughput screens or automatic expansion of pathway diagrams; not curated as such by hand

Text-mined or predicted regulation:
1. Transcription factors without a cited paper, each regulates transcription of [this gene product]: Cebpa, E2f1, Runx1 [PAZAR, DoRothEA confidence D]

Target: Prr23a2
Identifier: D3YWX5